Enzyme: Ptprg
Organism: Mus musculus (translated from human by orthology)
Modification: dephosphorylation
Protein name: Receptor-type tyrosine-protein phosphatase gamma

Substrates and sites (the sources may list a subunit or partner of the modifying enzyme):
Blnk: Tyr84 [SIGNOR; PMID 25624455]
Btk: Tyr223 [SIGNOR; PMID 25624455]
Cdk2: Tyr15 [SIGNOR; PMID 25624455]
Cttn: Tyr466 [SIGNOR; PMID 25624455]
Dab1: Tyr198 [SIGNOR; PMID 25624455]
Egfr: Tyr1069 [SIGNOR; PMID 25624455]; Tyr1172 [SIGNOR; PMID 25624455]
Erbb2: Tyr1249 [SIGNOR; PMID 25624455]
Grin2b: Tyr1472 [SIGNOR; PMID 25624455]
Insr: Tyr989 [SIGNOR; PMID 25624455]; Tyr1179 [SIGNOR; PMID 25624455]; Tyr1180 [SIGNOR; PMID 25624455]
Jak2: Tyr1007 [SIGNOR; PMID 25624455]; Tyr1008 [SIGNOR; PMID 25624455]
Kdr: Tyr1052 [SIGNOR; PMID 25624455]; Tyr1057 [SIGNOR; PMID 25624455]
Kit: Tyr706 [SIGNOR; PMID 25624455]
Pdgfrb: Tyr715 [SIGNOR; PMID 25624455]
Ptk2: Tyr428 [SIGNOR; PMID 25624455]
Pxn: Tyr118 [SIGNOR; PMID 25624455]
Shc1: Tyr349 [SIGNOR; PMID 25624455]; Tyr350 [SIGNOR; PMID 25624455]
Src: Tyr424 [SIGNOR; PMID 25624455]
Stat1: Tyr701 [SIGNOR; PMID 25624455]
Stat3: Tyr705 [SIGNOR; PMID 25624455]
Stat5a: Tyr694 [SIGNOR; PMID 25624455]
Zap70: Tyr290 [SIGNOR; PMID 25624455]; Tyr314 [SIGNOR; PMID 25624455]; Tyr318 [SIGNOR; PMID 25624455]